Organism: Antrostomus carolinensis. Proteins placed by automatic annotation (unreviewed entries).

Member: glutathione gamma-glutamate hydrolase (EC 3.4.19.13); gamma-glutamyltransferase (EC 2.3.2.2). Genes: N321_09491 (A0A094KC63)
  an S-substituted glutathione + H2O = an S-substituted L-cysteinylglycine + L-glutamate [RHEA:59468]
  glutathione + H2O = L-cysteinylglycine + L-glutamate [RHEA:28807]
  an N-terminal (5-L-glutamyl)-[peptide] + an alpha-amino acid = 5-L-glutamyl amino acid + an N-terminal L-alpha-aminoacyl-[peptide] [RHEA:23904]

Pathway: glutathione metabolism (sulfur metabolism) in Antrostomus carolinensis.
